L-lysine biosynthesis via DAP pathway in Maribacter litoralis

Class: Amino-acid biosynthesis. Proteins placed by automatic annotation (unreviewed entries).

Sub-pathway: (S)-tetrahydrodipicolinate from L-aspartate
Step 1 of 4: aspartate kinase (EC 2.7.2.4). Genes: MARI151_30212 (A0A653S7H6)
  L-aspartate + ATP = 4-phospho-L-aspartate + ADP [RHEA:23776]
Step 1 of 4: aspartate kinase (EC 2.7.2.4); homoserine dehydrogenase (EC 1.1.1.3). Genes: MARI151_10316 (A0A653MBM9)
  L-aspartate + ATP = 4-phospho-L-aspartate + ADP [RHEA:23776]
  L-homoserine + NAD(+) = L-aspartate 4-semialdehyde + NADH + H(+) [RHEA:15757]
  L-homoserine + NADP(+) = L-aspartate 4-semialdehyde + NADPH + H(+) [RHEA:15761]
Step 1 of 4: aspartate kinase (EC 2.7.2.4); homoserine dehydrogenase (EC 1.1.1.3). Genes: MARI151_10702 (A0A653NIS4)
  L-aspartate + ATP = 4-phospho-L-aspartate + ADP [RHEA:23776]
  L-homoserine + NADP(+) = L-aspartate 4-semialdehyde + NADPH + H(+) [RHEA:15761]
  L-homoserine + NAD(+) = L-aspartate 4-semialdehyde + NADH + H(+) [RHEA:15757]
Step 2 of 4: aspartate-semialdehyde dehydrogenase (EC 1.2.1.11). Genes: asd (MARI151_20619, A0A653QPV4)
  L-aspartate 4-semialdehyde + phosphate + NADP(+) = 4-phospho-L-aspartate + NADPH + H(+) [RHEA:24284]
Step 3 of 4: 4-hydroxy-tetrahydrodipicolinate synthase (EC 4.3.3.7). Genes: dapA (MARI151_60664, A0A653XQA3)
  L-aspartate 4-semialdehyde + pyruvate = (2S,4S)-4-hydroxy-2,3,4,5-tetrahydrodipicolinate + H2O + H(+) [RHEA:34171]
Step 4 of 4: 4-hydroxy-tetrahydrodipicolinate reductase (EC 1.17.1.8). Genes: dapB (MARI151_50359, A0A653V3A0)
  (S)-2,3,4,5-tetrahydrodipicolinate + NAD(+) + H2O = (2S,4S)-4-hydroxy-2,3,4,5-tetrahydrodipicolinate + NADH + H(+) [RHEA:35323]
  (S)-2,3,4,5-tetrahydrodipicolinate + NADP(+) + H2O = (2S,4S)-4-hydroxy-2,3,4,5-tetrahydrodipicolinate + NADPH + H(+) [RHEA:35331]

Sub-pathway: DL-2,6-diaminopimelate from LL-2,6-diaminopimelate
Step 1 of 1: diaminopimelate epimerase (EC 5.1.1.7). Genes: dapF (MARI151_60693, A0A653XT73)
  (2S,6S)-2,6-diaminopimelate = meso-2,6-diaminopimelate [RHEA:15393]

Sub-pathway: L-lysine from DL-2,6-diaminopimelate
Step 1 of 1: diaminopimelate decarboxylase (EC 4.1.1.20). Genes: lysA (MARI151_50106, A0A653UGG9)
  meso-2,6-diaminopimelate + H(+) = L-lysine + CO2 [RHEA:15101]
